A KEGG organism pathway
Organism: Allobosea sp. Tri-49 (Prokaryotes > Bacteria > Alphaproteobacteria > Allobosea)
Derived from the reference map by orthology, which does not show that the pathway is active here.

[Reaction sequence 1 (genes listed for only part of it)]
1) Pyruvate => (R)-2-Methylmalate. Reaction R07399. No gene is listed for this step.
2) (R)-2-Methylmalate <=> 2-Methylmaleate. (R)-2-Methylmalate <=> 2-Methylmaleate + H2O (R03896, EC 4.2.1.35). Catalysed by 3-isopropylmalate/(R)-2-methylmalate dehydratase large subunit: BLM15_13955; 3-isopropylmalate/(R)-2-methylmalate dehydratase small subunit: BLM15_13975.
3) 2-Methylmaleate <=> D-erythro-3-Methylmalate. 2-Methylmaleate + H2O <=> D-erythro-3-Methylmalate (R03898, EC 4.2.1.35). Catalysed by 3-isopropylmalate/(R)-2-methylmalate dehydratase large subunit: BLM15_13955; 3-isopropylmalate/(R)-2-methylmalate dehydratase small subunit: BLM15_13975.
4) D-erythro-3-Methylmalate <=> 2-Oxobutanoate. 2-Oxobutanoate + CO2 + NADH + H+ <=> D-erythro-3-Methylmalate + NAD+ (R00994, EC 1.1.1.85). Catalysed by 3-isopropylmalate dehydrogenase: BLM15_13685.

[Further reactions]
Pyruvate => Parapyruvate. Parapyruvate <=> 2 Pyruvate (R00008, EC 4.1.3.17). Catalysed by 4-hydroxy-4-methyl-2-oxoglutarate aldolase: BLM15_26415, BLM15_27835.
Pyruvate => (S)-2-Acetolactate. (S)-2-Acetolactate + CO2 <=> 2 Pyruvate (R00226, EC 2.2.1.6). Catalysed by acetolactate synthase I/II/III large subunit: BLM15_01795, BLM15_15625, BLM15_15875, BLM15_17640, BLM15_18385, BLM15_28265; acetolactate synthase I/III small subunit: BLM15_01810.
Propanoyl-CoA + Glyoxylate <=> L-erythro-3-Methylmalyl-CoA (R00934, EC 4.1.3.24). Catalysed by malyl-CoA/(S)-citramalyl-CoA lyase: BLM15_06415.
L-erythro-3-Methylmalyl-CoA <=> 2-Methylfumaryl-CoA. L-erythro-3-Methylmalyl-CoA <=> 2-Methylfumaryl-CoA + H2O (R05076, EC 4.2.1.148). Catalysed by 2-methylfumaryl-CoA hydratase: BLM15_22575.
Itaconate <=> Itaconyl-CoA. ATP + Itaconate + CoA <=> ADP + Orthophosphate + Itaconyl-CoA (R02404, EC 6.2.1.5). Catalysed by succinyl-CoA synthetase alpha subunit: BLM15_12085, BLM15_12130, BLM15_26785; succinyl-CoA synthetase beta subunit: BLM15_12080, BLM15_12135, BLM15_26780.
Itaconyl-CoA <=> Itaconate. Succinyl-CoA + Itaconate <=> Succinate + Itaconyl-CoA (R02407, EC 2.8.3.-). Catalysed by itaconate CoA-transferase: BLM15_13645.
(3S)-Citramalyl-CoA <=> Pyruvate. (3S)-Citramalyl-CoA <=> Acetyl-CoA + Pyruvate (R00237, EC 4.1.3.25). Catalysed by malyl-CoA/(S)-citramalyl-CoA lyase: BLM15_06415.
(S)-2-Methylmalate <=> (3S)-Citramalyl-CoA. Succinyl-CoA + (S)-2-Methylmalate <=> Succinate + (3S)-Citramalyl-CoA (R03154, EC 2.8.3.22). Catalysed by itaconate CoA-transferase: BLM15_13645.

This pathway is C5-Branched dibasic acid metabolism - Allobosea sp. Tri-49.
KEGG pathway boi00660
Class: Metabolism > Carbohydrate metabolism
